Ethanolamine degradation in Brenneria salicis ATCC 15712 = DSM 30166

Class: Amine and polyamine degradation. Proteins placed by automatic annotation (unreviewed entries).

Member: ethanolamine ammonia-lyase (EC 4.3.1.7). Genes: eutC (DES54_10375, A0A366I9J4), eutB (DES54_10374, A0A366IBU4)
  ethanolamine = acetaldehyde + NH4(+) [RHEA:15313]
